A KEGG organism pathway
Organism: Opisthocomus hoazin (hoatzin) (Eukaryotes > Animals > Birds > other Neoaves)
Genes are placed on KEGG's reference pathway by orthology. The organism may not use every step.

Reaction sequence 1 (genes listed for only part of it):
Step 1: L-Histidine => Urocanate. L-Histidine <=> Urocanate + Ammonia (R01168, EC 4.3.1.3). Catalysed by histidine ammonia-lyase: HAL (104334478).
Step 2: Urocanate => 4-Imidazolone-5-propanoate. 4-Imidazolone-5-propanoate <=> Urocanate + H2O (R02914, EC 4.2.1.49). Catalysed by urocanate hydratase: UROC1 (104329990).
Step 3: 4-Imidazolone-5-propanoate => N-Formimino-L-glutamate. 4-Imidazolone-5-propanoate + H2O <=> N-Formimino-L-glutamate (R02288, EC 3.5.2.7). Catalysed by imidazolonepropionase: AMDHD1 (104334518).
Step 4: N-Formimino-L-glutamate => N-Formyl-L-glutamate. Reaction R02286. No gene is listed for this step.
Step 5: N-Formyl-L-glutamate => L-Glutamate. Reaction R00525. No gene is listed for this step.
  Alternative to steps 4-5: N-Formimino-L-glutamate <=> L-Glutamate. 5-Formiminotetrahydrofolate + L-Glutamate <=> Tetrahydrofolate + N-Formimino-L-glutamate (R02287, EC 2.1.2.5). Catalysed by glutamate formiminotransferase / formiminotetrahydrofolate cyclodeaminase: FTCD (104338962).

Further reactions:
  beta-Alanyl-N(pi)-methyl-L-histidine => N(pi)-Methyl-L-histidine. beta-Alanyl-N(pi)-methyl-L-histidine + H2O <=> beta-Alanine + N(pi)-Methyl-L-histidine (R03288, EC 3.4.13.20). Catalysed by beta-Ala-His dipeptidase: CNDP1 (104334065).
  Imidazole-4-acetaldehyde => Imidazole-4-acetate. Imidazole-4-acetaldehyde + NAD+ + H2O <=> Imidazole-4-acetate + NADH + H+ (R04065, EC 1.2.1.3). Catalysed by aldehyde dehydrogenase (NAD+): ALDH2 (104335305), ALDH3A2 (104339644); aldehyde dehydrogenase family 9 member A1: ALDH9A1 (104333710); aldehyde dehydrogenase family 7 member A1: ALDH7A1 (104327313).
  N-Formyl-L-aspartate => L-Aspartate. N-Formyl-L-aspartate + H2O <=> Formate + L-Aspartate (R00526, EC 3.5.1.15). Catalysed by aspartoacylase: ASPA (104339617).
  Carnosine => L-Histidine. Carnosine + H2O <=> beta-Alanine + L-Histidine (R01166, EC 3.4.13.18, 3.4.13.20). Catalysed by beta-Ala-His dipeptidase: CNDP1; cytosolic nonspecific dipeptidase: CNDP2 (104334047).
  L-Histidine => Histamine. L-Histidine <=> Histamine + CO2 (R01167, EC 4.1.1.22). Catalysed by histidine decarboxylase: HDC (104334607).
  Histamine => N-Methylhistamine. S-Adenosyl-L-methionine + Histamine <=> S-Adenosyl-L-homocysteine + N-Methylhistamine (R02155, EC 2.1.1.8). Catalysed by histamine N-methyltransferase: HNMT (104333258).
  N-Methylhistamine => Methylimidazole acetaldehyde. N-Methylhistamine + H2O + Oxygen <=> Methylimidazole acetaldehyde + Ammonia + Hydrogen peroxide (R04674, EC 1.4.3.4). Catalysed by monoamine oxidase: 104327685, 104327733.
  Methylimidazole acetaldehyde => Methylimidazoleacetic acid. Methylimidazole acetaldehyde + NAD+ + H2O <=> Methylimidazoleacetic acid + NADH + H+ (R04996, EC 1.2.1.5). Catalysed by aldehyde dehydrogenase (NAD(P)+): 104328554, 104328555.
  Carnosine => beta-Alanyl-N(pi)-methyl-L-histidine. S-Adenosyl-L-methionine + Carnosine <=> S-Adenosyl-L-homocysteine + beta-Alanyl-N(pi)-methyl-L-histidine (R02144, EC 2.1.1.22). Catalysed by carnosine N-methyltransferase: CARNMT1 (104333373); carnosine N-methyltransferase: 104333257.

The pathway described above: Histidine metabolism - Opisthocomus hoazin (hoatzin)
KEGG pathway oha00340
Class: Metabolism > Amino acid metabolism

Modules complete in this genome:
  Histidine degradation, histidine => N-formiminoglutamate => glutamate (M00045)
